FMN biosynthesis in Urocolius indicus

Class: Cofactor biosynthesis. Proteins placed by automatic annotation (unreviewed entries).

Sub-pathway: FMN from riboflavin (ATP route)
Step 1 of 1: riboflavin kinase (EC 2.7.1.26). Genes: Rfk (UROIND_R05045, A0A852KS04)
  riboflavin + ATP = FMN + ADP + H(+) [RHEA:14357]
